A KEGG organism pathway
Organism: Candidatus Protochlamydia naegleriophila (Prokaryotes > Bacteria > Chlamydiota > Protochlamydia)
Genes are placed on KEGG's reference pathway by orthology. The organism may not use every step.

## Reactions
* Ammonia => L-Glutamine. ATP + L-Glutamate + Ammonia <=> ADP + Orthophosphate + L-Glutamine (R00253, EC 6.3.1.2). Catalysed by glutamine synthetase: glnA (PNK_0637).
* L-Glutamate <=> Ammonia. L-Glutamate + NAD+ + H2O <=> 2-Oxoglutarate + Ammonia + NADH + H+ (R00243, EC 1.4.1.2). Catalysed by glutamate dehydrogenase: gdhB (PNK_0306).
* CO2 => HCO3-. HCO3- + H+ <=> CO2 + H2O (R10092, EC 4.2.1.1). Catalysed by carbonic anhydrase: cynt1 (PNK_0823), cynt3 (PNK_1131), cynt5 (PNK_2164), cynt7 (PNK_2361).

This pathway is Nitrogen metabolism - Candidatus Protochlamydia naegleriophila.
KEGG pathway pnl00910
Class: Metabolism > Energy metabolism

The biological process of the nitrogen cycle is a complex interplay among different microorganisms catalyzing different reactions, where nitrogen is found in various oxidation states ranging from +5 in nitrate to -3 in ammonia. The core nitrogen cycle involves four reduction pathways and two oxidation pathways. Nitrogen fixation is the process of reducing atmospheric molecular nitrogen to ammonia, a biologically useful reduced form incorporated into amino acids and other vital compounds. The ability of fixing atmospheric nitrogen by the nitrogenase enzyme complex is present in restricted prokaryotes (diazotrophs). The other reduction pathways are assimilatory nitrate reduction and dissimilatory nitrate reduction both for conversion to ammonia, and denitrification. Denitrification is a respiration in which nitrate or nitrite is reduced as a terminal electron acceptor under low oxygen or anoxic conditions, producing gaseous nitrogen compounds (N2, NO and N2O) to the atmosphere. The two oxidation pathways are nitrification and anaerobic ammonium oxidation (anammox). Nitrification is the oxidation of ammonia (NH3) with oxygen into nitrite followed by the oxidation of nitrite into nitrate. The first step is performed by ammonia-oxidizing microorganisms (e.g., Nitrosomonas and Nitrosococcus) and the second step by nitrite-oxidizing microorganisms (e.g., Nitrobacter). Anammox is a biochemical process of oxidizing ammonium (NH4+) into dinitrogen gas (N2) using nitrite as an electron acceptor. It occurs in the anammoxosome, a membrane bound compartment inside the cytoplasm, of anammox bacteria (e.g., Planctomycetes).
